Organism: Eikenella longinqua. Proteins placed by automatic annotation (unreviewed entries).

Member: cysteine desulfurase (EC 2.8.1.7). Genes: iscS (A7P95_07705, A0A1A9RVK0)
  (sulfur carrier)-H + L-cysteine = (sulfur carrier)-SH + L-alanine [RHEA:43892]

Pathway: iron-sulfur cluster biosynthesis (cofactor biosynthesis) in Eikenella longinqua.
